RNA processing > RNA 3'-end processing > snRNA maturation > DSP snRNA processing complex > component DSP1
Erigeron canadensis, MapMan bin assignment (PLAZA 5.0)

Identifier: 16.3.2.1.1
Parent bin: RNA processing > RNA 3'-end processing > snRNA maturation > DSP snRNA processing complex

Genes assigned to this bin (1):
- ECA233G2209
